Glycerophospholipid metabolism in Sutterellaceae bacterium 4NBBH2 (metagenomic species pangenome msp_0239)
Subsystem of Gut microbiome atlas model msp_0239, a genome-scale metabolic model of Sutterellaceae bacterium 4NBBH2 (metagenomic species pangenome msp_0239). It holds 12 reactions.
The model file names no subsystems; reactions are grouped by the subsystem or pathway that their identifiers have in BiGG, VMH, KEGG or MetaCyc, so a group may be only a fragment of its pathway.

reaction | equation | compartment | EC | gene rule | PMID
CDPglycerol phosphoglycerohydrolase | H2O + CDPglycerol → CMP + Glycerol-3-phosphate | cytosol | 3.6.1.16 | - | -
sn-Glycerol-3-phosphate:(acceptor) 2-oxidoreductase | FAD + Glycerol-3-phosphate ⇌ Glycerone-phosphate + FADH2 | cytosol | 1.1.99.5 | - | -
sn-Glycerol-3-phosphate:NAD+ 2-oxidoreductase | NADH + H+ + Glycerone-phosphate → NAD + Glycerol-3-phosphate | cytosol | 1.1.1.8, 1.1.1.94, 1.1.1.261 | - | -
CDPdiacylglycerol:sn-glycerol-3-phosphate 3-phosphatidyltransferase | Glycerol-3-phosphate + CDP-diacylglycerol → CMP + Phosphatidylglycerophosphate | cytosol | 2.7.8.5 | - | -
Phosphatidylglycerophosphate phosphohydrolase | H2O + Phosphatidylglycerophosphate → Phosphate + H+ + Phosphatidylglycerol | cytosol | 3.1.3.27 | - | -
rxn06081 | CDP-diacylglycerol + Phosphatidylglycerol → CMP + Cardiolipin | cytosol | 2.7.8.- | - | -
cardiolipin synthase | 2 Phosphatidylglycerol ⇌ Glycerol + Cardiolipin | cytosol | 2.7.8.- | - | -
CTP:phosphatidate cytidyltransferase | CTP + 1,2-diacyl-sn-glycerol 3-phosphate ⇌ PPi + CDP-diacylglycerol | cytosol | 2.7.7.41 | - | -
Phsophatidyl-L-serine carboxy-lyase | H+ + ps_BS → CO2 + Phosphatidylethanolamine | cytosol | 4.1.1.65 | - | -
S-Adenosyl-L-methionine:phosphatidylethanolamine N-methyltransferase | S-Adenosyl-L-methionine + Phosphatidylethanolamine → S-Adenosyl-homocysteine + H+ + Phosphatidyl-N-methylethanolamine | cytosol | 2.1.1.17 | - | -
S-Adenosyl-L-methionine:phosphatidyl-N-methylethanolamine | S-Adenosyl-homocysteine + H+ + Lecithin → S-Adenosyl-L-methionine + Phosphatidyl-N-dimethylethanolamine | cytosol | 2.1.1.71 | - | -
S-Adenosyl-L-methionine:phosphatidyl-N-methylethanolamine | S-Adenosyl-L-methionine + Phosphatidyl-N-methylethanolamine ⇌ S-Adenosyl-homocysteine + Phosphatidyl-N-dimethylethanolamine | cytosol | 2.1.1.71 | - | -